luteolinidin 5-O-glucoside biosynthesis

Organism: Oryza glaberrima
Source: OglaberrimaCyc enzyme list, placed on PMN pathways by enzyme name (computationally predicted pathway/genome database)

Identifier: PWY-7252
Pathway class: Anthocyanin Biosynthesis
Linked pathways: (2S)-eriodictyol -> luteolin biosynthesis
Expected taxonomic range: Viridiplantae
Expected taxonomic range: Viridiplantae
References: PMID 11402179, 15944692, 16832053, 12667486, 20458497

Summary (from the reference record of this pathway):
Anthocyanins can be divided in two groups, the common 3-hydroxyanthocyanins which bear a hydroxyl group at the 3-position of the C-ring and the rare 3-deoxyanthocyanidins which are lacking this hydroxyl group. 3-Deoxyanthocyanidins are found mostly in mosses and ferns and have been reported in higher plants especially in the New World angiosperm families Gesneriaceae and Bignoniaceae and some members of the Poaceae such as maize, sorghum and sugarcane. In the highly developed Gesneriaceae species the 3-deoxyanthocyanidins are mostly involved in providing orange-red to scarlet flower colors which have been discussed as attractants for bird pollinators. In addition, they are known to be induced as phytoalexins in response to pathogenic attacks in apple and sorghum [PMID 12667486]. The occurrence of the 3-deoxyanthocyanidins apigeninidin and luteolinidin (this pathway) has been reported from petals of Sinningia cardinalis and silk tissue of maize. Both 3-deoxyanthocyanidins are precursors to the corresponding 5-O-glucosides, i.e. apigeninidin 5-O-glucoside (see apigeninidin 5-O-glucoside biosynthesis) and luteolinidin 5-O-glucoside (this pathway) and the polymerized phlobaphenes in maize [PMID 11402179]. The first committed step of the pathway is the reduction of the respective flavanones forming flavan 4-ols. The structures of the flavan 4-ols have been questioned and a retrodihydrochalcone structure (2,4,4',6-tetrahydroxydihydrochalcone) proposed instead. However, further research is needed to address this question in more detail. Eriodictyol is the flavanone that starts the luteolinidin 5-O-glucoside biosynthesis. The flavanone 4-reductase catalyzing this reaction has been purified and characterized from Sinningia and maize. It could be demonstrated that the enzyme had a dual activity as it also accepted dihydroflavonols, hence acted as dihydroflavonol 4-reductase (DFR)/flavanone 4-reductase (FNR). The formation of 3-deoxyanthocyanins is influenced by the activity of the flavonoid 3-hydroxylase (F3H), an enzyme involved in the formation of 3-hydroxyanthocyanins, which also competes for the available flavanones. Is the F3H inhibited, e.g in prohexadione-calcium treated Malus [PMID 12667486] or naturally absent or suppressed in certain genotypes the flavanone 4-reductase directs the substrate flow towards the 3-deoxyanthocyanin biosynthesis as no flavan-3,4-diols are available for the dihydroflavonol 4-reductase to act on. The specific anthocyanidin synthase activity which converts the flavanones (here luteoforol) to the 3-deoxyanthocyanidins, i.e. luteolinidin has been shown to be expressed in petals of Sinningia but has not yet been purified and characterized. The final step in the pathway is the formation of the 5-O-glucosides which is catalyzed by the 3-deoxyanthocyanin 5-Oglucosyltransferase. This enzyme has been identified and biochemically characterized in petals of Sinningia cardinalis and shown to be very specific for the 3-deoxyanthocyanidins luteolinidin (this pathway) and apigeninidin because it did not accept any other flavonoid substrates (flavonols, flavones, flavanones, 3-hydroxyanthocyanidins) [PMID 20458497]. It has been classified as an UGT88 enzyme, a phylogenetic clade which involves anthocyanidin 5,3-O-glycosyltransferase (see rose anthocyanin biosynthesis I (via cyanidin 5-O-β-D-glucoside)) [PMID 15944692] and chalcone 4'-O-glucosyltransferase (see aurone biosynthesis) [PMID 16832053].

Steps:
1. (2S)-eriodictyol + NADPH + 2 H+ => luteoforol + NADP+ (EC 1.1.1.234; RXN-14422)
   enzyme: eridictyol 4-reductase, encoded by ORGLA06G0264600, ORGLA07G0164200
2. luteoforol + dioxygen + 2-oxoglutarate + H+ => luteolinidin + succinate + CO2 + 2 H2O (EC 1.14.20.-; RXN-14423)
   no enzyme is linked to this step in the database
3. UDP-α-D-glucose + luteolinidin => luteolinidin 5-O-glucoside + UDP + 2 H+ (EC 2.4.1.-; RXN-14424)
   enzyme: luteolinidin 5-O-glucosyltransferase, encoded by ORGLA07G0236500, ORGLA03G0372700, ORGLA10G0026000, ORGLA09G0110600, ORGLA07G0129900, ORGLA07G0126000, ORGLA07G0126200, ORGLA06G0124000, ORGLA01G0325200, ORGLA01G0246100, ORGLA01G0246300, ORGLA01G0246500, ORGLA01G0246800, ORGLA01G0246900, ORGLA01G0247100

Genes (17): ORGLA06G0264600, ORGLA07G0164200, ORGLA07G0236500, ORGLA03G0372700, ORGLA10G0026000, ORGLA09G0110600, ORGLA07G0129900, ORGLA07G0126000, ORGLA07G0126200, ORGLA06G0124000, ORGLA01G0325200, ORGLA01G0246100, ORGLA01G0246300, ORGLA01G0246500, ORGLA01G0246800, ORGLA01G0246900, ORGLA01G0247100
